Pathway: Alanine, aspartate and glutamate metabolism - Aerococcus sanguinicola
KEGG pathway asan00250
Organism: Aerococcus sanguinicola (Prokaryotes > Bacteria > Bacilli > Aerococcus)
Derived from the reference map by orthology, which does not show that the pathway is active here.
Class: Metabolism > Amino acid metabolism

Reactions:
* L-Glutamate <=> Ammonia + 2-Oxoglutarate. L-Glutamate + NADP+ + H2O <=> 2-Oxoglutarate + Ammonia + NADPH + H+ (R00248, EC 1.4.1.4). Catalysed by glutamate dehydrogenase (NADP+): AWM72_02895.
* L-Glutamate => L-Glutamine. ATP + L-Glutamate + Ammonia <=> ADP + Orthophosphate + L-Glutamine (R00253, EC 6.3.1.2). Catalysed by glutamine synthetase: AWM72_02790, AWM72_02800.
* L-Glutamine => Ammonia + L-Glutamate. L-Glutamine + H2O <=> L-Glutamate + Ammonia (R00256, EC 3.5.1.2, 6.3.5.5). Catalysed by carbamoyl-phosphate synthase large subunit: AWM72_08435; carbamoyl-phosphate synthase small subunit: AWM72_08430; phosphoribosylformylglycinamidine synthase subunit PurQ / glutaminase: AWM72_03930.
* L-Glutamine => Carbamoyl phosphate. 2 ATP + L-Glutamine + HCO3- + H2O <=> 2 ADP + Orthophosphate + L-Glutamate + Carbamoyl phosphate (R00575, EC 6.3.5.5). Catalysed by carbamoyl-phosphate synthase large subunit: AWM72_08435; carbamoyl-phosphate synthase small subunit: AWM72_08430.
* L-Glutamine => D-Glucosamine 6-phosphate. L-Glutamine + D-Fructose 6-phosphate <=> L-Glutamate + D-Glucosamine 6-phosphate (R00768, EC 2.6.1.16). Catalysed by glutamine---fructose-6-phosphate transaminase (isomerizing): AWM72_07525.
* L-Glutamine => 5-Phosphoribosylamine. 5-Phosphoribosylamine + Diphosphate + L-Glutamate <=> L-Glutamine + 5-Phospho-alpha-D-ribose 1-diphosphate + H2O (R01072, EC 2.4.2.14). Catalysed by amidophosphoribosyltransferase: AWM72_03920.
* L-Asparagine => L-Aspartate. L-Asparagine + H2O <=> L-Aspartate + Ammonia (R00485, EC 3.5.1.1). Catalysed by L-asparaginase: AWM72_01565.
* L-Aspartate <=> D-Aspartate (R00491, EC 5.1.1.13). Catalysed by aspartate racemase: AWM72_02740.
* L-Aspartate <=> L-Asparagine. ATP + L-Aspartate + L-Glutamine + H2O <=> AMP + Diphosphate + L-Asparagine + L-Glutamate (R00578, EC 6.3.5.4). Catalysed by asparagine synthase (glutamine-hydrolysing): AWM72_02750.
* L-Aspartate => N6-(1,2-Dicarboxyethyl)-AMP. GTP + IMP + L-Aspartate <=> GDP + Orthophosphate + N6-(1,2-Dicarboxyethyl)-AMP (R01135, EC 6.3.4.4). Catalysed by adenylosuccinate synthase: AWM72_04040.
* N6-(1,2-Dicarboxyethyl)-AMP => Fumarate. N6-(1,2-Dicarboxyethyl)-AMP <=> Fumarate + AMP (R01083, EC 4.3.2.2). Catalysed by adenylosuccinate lyase: AWM72_03895, AWM72_03960.
* L-Aspartate => N-(L-Arginino)succinate. ATP + L-Citrulline + L-Aspartate <=> AMP + Diphosphate + N-(L-Arginino)succinate (R01954, EC 6.3.4.5). Catalysed by argininosuccinate synthase: AWM72_05490.
* N-(L-Arginino)succinate => Fumarate. N-(L-Arginino)succinate <=> Fumarate + L-Arginine (R01086, EC 4.3.2.1). Catalysed by argininosuccinate lyase: AWM72_05485.
